Pathway: Herpes simplex virus 1 infection - Oncorhynchus mykiss (rainbow trout)
KEGG pathway omy05168
Organism: Oncorhynchus mykiss (rainbow trout) (Eukaryotes > Animals > Fishes > other Teleostei)
Projected from a reference pathway through KEGG orthologs, so not all of it need apply to this organism.
Class: Human Diseases > Infectious disease: viral

Herpes simplex virus 1(HSV-1) is a common human pathogen, which initially infects orofacial mucosal surfaces. The virus replicates in epithelial cells at these sites, causing clinically overt disease characterized by vesicular lesions. HSV-1 then penetrates to the nervous system and establishes latency in sensory neurons. Throughout the lifetime of the host, HSV-1 may reactivate from its latent state and reinitiate a lytic infection cycle. HSV-1 has developed various mechanisms to escape its host innate immune responses and increased its capacity to replicate and to persist. ICP34.5, ICP0, ICP27, Us11 and Vhs (UL41) are the proteins involved in viral interference.

## Interactions and regulation (reference wiring, genes placed by orthology)
Key: -> activation, -| inhibition, => induced expression, =| repressed expression, --- binding, -+- dissociation, ..> indirect effect, -/- lost interaction, ... state change.
light group (light, tnfsf14b, 110486729 [TNFSF14], 118940077 [TNFSF14]) -> tnr5 group (tnr5, 110532760 [TNFRSF14], 110532762 [TNFRSF14], 110532763 [TNFRSF14], 110532768 [TNFRSF14], 110532769 [TNFRSF14], 110532774 [TNFRSF14])
tnr5 group -> traf2 group (traf2, traf2b, traf2a, traf5, 110509690 [TRAF2], 110523473 [TRAF2], 110493771 [TRAF5])
traf2 group ..> ikbkb group (ikbkb, ikbkg, 110491527 [IKBKA], 110491813 [IKBKA], 110499151 [IKBKA], 110532862 [IKBKG]) (phosphorylation)
ikbkb group -> nfkbiab group (nfkbiab, 100136058 [NFKBIA], 110497729 [NFKBIA], 110522049 [NFKBIA]) (phosphorylation)
the complex of itga5 group (itga5, 110493946 [ITGA5], 110528502 [ITGA5], 110532566 [ITGA5]) + 110486231 [ITGB3]/110491676 [ITGB3]/110538161 [ITGB3] -> src group (src, 110493886 [SRC], 110529042 [SRC], 110532620 [SRC])
src group -> syk
syk -> card9/110535743 [CARD9]
card9/110535743 [CARD9] -> irf3
tlr2/tlr18/110514733 [TLR2] -> myd88
myd88 -> the complex of irak4 + irak1 + traf6/110506983 [TRAF6]
the complex of irak4 + irak1 + traf6/110506983 [TRAF6] -> 110491527 [IKBKA]/110491813 [IKBKA]/110499151 [IKBKA]; the complex of tab1 group (tab1, 110485597 [MAP3K7IP1], 110522153 [MAP3K7IP2], 110529530 [MAP3K7IP2]) + 110498078 [MAP3K7] group (110498078 [MAP3K7], 110505368 [MAP3K7], 110522122 [MAP3K7], 110529509 [MAP3K7])
the complex of tab1 group + 110498078 [MAP3K7] group -> ikbkb group
110491527 [IKBKA]/110491813 [IKBKA]/110499151 [IKBKA] -> 100750228 [IRF7]/110497044 [IRF7]
100750228 [IRF7]/110497044 [IRF7] => ifn1 group (ifn1, ifn5, ifn3, ifn2, ifnphi1, 100136140 [IFNA], 110485144 [IFNA], 110485148 [IFNA], 110510821 [IFNA], 110511235 [IFNA], 110517168 [IFNA], 110517705 [IFNA], 110517824 [IFNA], 110538043 [IFNA], 110538045 [IFNA], 110538046 [IFNA], 110538047 [IFNA], 110538048 [IFNA], 110538049 [IFNA], 110538053 [IFNA], 110538058 [IFNA], 110538059 [IFNA], 110538937 [IFNA], 110538938 [IFNA], 110538940 [IFNA], 110538941 [IFNA], 110538942 [IFNA], 110539157 [IFNA], 110539158 [IFNA], 110539160 [IFNA], 110539161 [IFNA], 118936262 [IFNA], 118936363 [IFNA], 118936417 [IFNA], 118937708 [IFNA], 118937709 [IFNA], 118937711 [IFNA], 118937713 [IFNA], 118937891 [IFNA], 118937892 [IFNA], 118937893 [IFNA], 118938066 [IFNA], 118938067 [IFNA], 118938265 [IFNA], 118938266 [IFNA], 118938267 [IFNA], 118938268 [IFNA], 118938269 [IFNA], 118938270 [IFNA], 118938271 [IFNA], 118938272 [IFNA], 118938273 [IFNA], 118938274 [IFNA], 118951907 [IFNA], 118951912 [IFNA], 118951913 [IFNA], 118951914 [IFNA], 118951915 [IFNA], 118951916 [IFNA], 118951917 [IFNA])
110488722 [NFKB1] group (110488722 [NFKB1], 110504918 [NFKB1], 110500691 [RELA], 110531834 [RELA]) => birc2/110533228 [BIRC2_3]; 110488722 [NFKB1]/110504918 [NFKB1]; 110500691 [RELA]/110531834 [RELA]
c3-3 group (c3-3, 100135918 [C3], 110489008 [C3], 110489018 [C3], 110489027 [C3], 110517348 [C3], 110530587 [C3], 118939581 [C3]) --- c5; pfc/100136651 [CFP]
tlr3 -> ticam1
ticam1 -> the complex of irak4 + irak1 + traf6/110506983 [TRAF6]
110488722 [NFKB1] group => il1b group (il1b, 100136024 [IL1B], 110509557 [IL1B], 110536401 [IL1B]); il6/110496949 [IL6]; tnf group (tnf, tnfa, tnf-alpha, 110496727 [TNF]); il12b2 group (il12b2, il12bb, 110503453 [IL12A], 110507263 [IL12A], 110508876 [IL12A], 110489482 [IL12B], 110504616 [IL12B], 110533322 [IL12B])
rigi -> mavs
mavs -> the complex of irak4 + irak1 + traf6/110506983 [TRAF6]; traf3/110505762 [TRAF3]
traf3/110505762 [TRAF3] -> the complex of ikbke + tbk1/110527112 [TBK1]
the complex of ikbke + tbk1/110527112 [TBK1] -> irf3/100750228 [IRF7]/110497044 [IRF7] (phosphorylation)
irf3/100750228 [IRF7]/110497044 [IRF7] => ifn1 group
ifih1 -> mavs
cgasa group (cgasa, 110489275 [CGAS], 110496144 [CGAS], 110502447 [CGAS]) -> Cyclic GMP-AMP
Cyclic GMP-AMP -> 110487764 [STING1]/110504688 [STING1]
110487764 [STING1]/110504688 [STING1] --- tbk1/110527112 [TBK1]
tbk1/110527112 [TBK1] -> irf3/100750228 [IRF7]/110497044 [IRF7]
eif2ak1 group (eif2ak1, eif2ak2, eif2ak3, eif2ak4, 118936387 [EIF2AK1], 110504199 [EIF2AK4]) -> eif2s1a/100135953 [EIF2S1]/110497638 [EIF2S1] (phosphorylation)
ppp1cab group (ppp1cab, ppp1caa, 110486660 [PPP1C], 110500690 [PPP1C], 110522515 [PPP1C], 110525529 [PPP1C], 110529802 [PPP1C], 110531833 [PPP1C], 110535906 [PPP1C]) -| eif2s1a/100135953 [EIF2S1]/110497638 [EIF2S1] (dephosphorylation)
ifn1 group -> 110527592 [IFNAR1]/110501424 [IFNAR2]/110520638 [IFNAR2]
110527592 [IFNAR1]/110501424 [IFNAR2]/110520638 [IFNAR2] --- jak1 group (jak1, 110509035 [JAK1], 110521800 [JAK1], 110530021 [JAK1], 110486365 [TYK2], 110538425 [TYK2])
jak1 group -> stat1-1 group (stat1-1, stat1-2, stat1b, stat2, 110520020 [STAT1], 110527523 [STAT1]) (phosphorylation)
stat1-1 group => eif2ak1 group
ifngamma1/ifngamma2/118938933 [IFNG] -> ifngr1l group (ifngr1l, ifngr1, ifngr2b, 110485858 [IFNGR1], 110499283 [IFNGR1])
ifngr1l group --- jak2a group (jak1, jak2a, jak2b, 110509035 [JAK1], 110521800 [JAK1], 110530021 [JAK1], 110536972 [JAK2])
jak2a group -> stat1-2 group (stat1-1, stat1-2, stat1b, 110520020 [STAT1], 110527523 [STAT1]) (phosphorylation)
stat1-2 group => eif2ak1 group
socs3 group (socs3, 110499415 [SOCS3], 110502743 [SOCS3], 118937780 [SOCS3]) -| jak1 group
irf9/110489699 [IRF9] --- stat1-1 group
the complex of tap1 group (tap1, tap2t, 110488345 [ABCB3], 110496230 [ABCB3]) + tapbp.1/100136325 [TAPBP] --- the complex of pdia3 group (pdia3, pdia7, 101268961 [PDIA3], 110488283 [PDIA3], 110496294 [PDIA3]) + calr3a group (calr3a, calr, calr3b, 110508839 [CALR], 110524201 [CALR], 110530192 [CALR])
the complex of pdia3 group + calr3a group --- 110488326 [MHC1] group (110488326 [MHC1], 110488340 [MHC1], 110488352 [MHC1], 110488353 [MHC1], 110488354 [MHC1], 110496224 [MHC1], 110496241 [MHC1], 110501897 [MHC1], 110503157 [MHC1], 110508877 [MHC1], 118936567 [MHC1], 118946544 [MHC1])
110488326 [MHC1] group --- 110491889 [B2M] group (110491889 [B2M], 110491891 [B2M], 110491892 [B2M], 110491893 [B2M], 110491894 [B2M], 118942837 [B2M])
cd74a/100136157 [CD74] --- oncmyk-dbb group (oncmyk-dbb, 110485516 [MHC2], 110490504 [MHC2], 110490516 [MHC2], 110494409 [MHC2], 110515374 [MHC2], 110516895 [MHC2], 110535585 [MHC2], 110537685 [MHC2], 110537686 [MHC2], 118940033 [MHC2])
110492651 [SRPK1] group (110492651 [SRPK1], 110494755 [SRPK1], 110527716 [SRPK1], 110532780 [SRPK1]) -> srsf1b group (srsf1b, srsf2b, srsf2a, sfrs3, srsf3b, srsf5a, srsf7b, srsf9, 110503923 [SRSF1], 110507763 [SRSF1], 110533227 [SRSF1], 110499427 [SRSF2_8], 110538542 [SRSF2_8], 110494100 [SRSF3], 110528326 [SRSF3], 110487881 [SRSF4_5_6], 110492341 [SRSF4_5_6], 110496708 [SRSF4_5_6], 110505971 [SRSF4_5_6], 110522591 [SRSF4_5_6], 110528955 [SRSF4_5_6], 110529302 [SRSF4_5_6], 110532062 [SRSF4_5_6], 110486080 [SRSF7], 110503706 [SRSF7], 110507583 [SRSF7], 110533497 [SRSF7], 110537650 [SRSF7], 110525744 [SRSF9], 110537166 [SRSF9]) (phosphorylation)
srsf1b group -/- zgc:153681/110509974 [NXF]/110533985 [NXF]
pik3ca group (pik3ca, pik3cd, pik3r3b, pik3r1, 110503149 [PIK3CA_B_D], 110507192 [PIK3CA_B_D], 110508222 [PIK3CA_B_D], 110530052 [PIK3CA_B_D], zgc:158659, 110493506 [PIK3R1_2_3], 110508523 [PIK3R1_2_3], 110508907 [PIK3R1_2_3], 110509692 [PIK3R1_2_3], 110524144 [PIK3R1_2_3], 110524761 [PIK3R1_2_3], 110526129 [PIK3R1_2_3], 110530129 [PIK3R1_2_3], 110530540 [PIK3R1_2_3]) -> Phosphatidylinositol-3,4,5-trisphosphate
Phosphatidylinositol-3,4,5-trisphosphate -> akt3a group (akt3a, akt2, 110486000 [AKT], 110493716 [AKT], 110497971 [AKT], 110503159 [AKT], 110505486 [AKT], 110510210 [AKT], 110522300 [AKT], 110529687 [AKT], 110534202 [AKT])
akt3a group -| the complex of tsc1b/tsc1a/110509856 [TSC1] + tsc2/118951919 [TSC2]/118959021 [TSC2]
the complex of tsc1b/tsc1a/110509856 [TSC1] + tsc2/118951919 [TSC2]/118959021 [TSC2] -| rheb group (rheb, 110494318 [RHEB], 110517235 [RHEB], 110528119 [RHEB], 110535269 [RHEB], 118944870 [RHEB])
rheb group -> mtor
mtor -| 4ebp2/110536086 [EIF4EBP1]
faslg/110521615 [TNFSF6]/110525015 [TNFSF6] -> fas/110529004 [TNFRSF6]
fas/110529004 [TNFRSF6] -> fadd/110506335 [FADD]
fadd/110506335 [FADD] -> casp8 group (casp8, 110502170 [CASP8], 110508466 [CASP8], 110520142 [CASP8], 110530629 [CASP8])
casp8 group -> casp3b group (casp3b, casp3a, 110497496 [CASP3], 110525880 [CASP3]); bida
bida -> 110486294 [BAX] group (110486294 [BAX], 110506337 [BAX], 110521871 [BAX], 110526223 [BAX], 110537938 [BAX], 110538228 [BAX])
110486294 [BAX] group -> 110496560 [CYC]/110501918 [CYC]/110520139 [CYC]
110496560 [CYC]/110501918 [CYC]/110520139 [CYC] -> casp9/110533029 [CASP9]
casp9/110533029 [CASP9] -> casp3b group
tnf group -> 110509528 [TNFRSF1A]/110509537 [TNFRSF1A]
110509528 [TNFRSF1A]/110509537 [TNFRSF1A] -> tradd/110506559 [TRADD] (indirect effect)
tradd/110506559 [TRADD] -> fadd/110506335 [FADD]
badb/110509964 [BAD]/110533975 [BAD] -| bcl2a group (bcl2a, 110508652 [BCL2], 110530404 [BCL2], 110535287 [BCL2]); 110492635 [BCL2L1] group (110492635 [BCL2L1], 110494565 [BCL2L1], 110527901 [BCL2L1], 110532256 [BCL2L1])
110490568 [APAF1]/110499902 [APAF1] -> casp9/110533029 [CASP9]

## Genes
tap2t (100135858): transporter associated with antigen processing, subunit type t, teleost specific [K05654; EC 7.4.2.14]
100135918: complement C3-like isoform X1 [K03990]
100135953: translation initiation factor 2 subunit 1 [K03237]
c5 (100135962): complement C5 [K03994]
100136024: interleukin 1 beta [K04519]
tnf-alpha (100136034): putative tumour necrosis factor alpha [K03156]
100136054: THO complex subunit 4 [K12881]
100136058: inhibitor of nuclear factor kappa B alpha [K04734]
tnf (100136064): tumor necrosis factor [K03156]
il12b2 (100136086): interleukin-12 beta chain precursor [K05425]
traf2 (100136087): tumor necrosis factor receptor associated factor 2 [K03173; EC 2.3.2.27]
ifngr1l (100136117): interferon gamma receptor 1 precursor [K05132]
myd88 (100136123): myeloid differentiation primary response protein MyD88 [K04729]
100136140: interferon alpha [K05414]
cd74a (100136156): invariant chain S25-7 [K06505]
100136157: invariant chain INVX [K06505]
calr3a (100136202): calreticulin [K08057]
ifn1 (100136273): interferon a3 precursor [K05414]
tapbp.1 (100136299): TAP binding protein (tapasin), tandem duplicate 1 precursor [K08058]
tapbpl (100136300): TAP binding protein like precursor [K28445]
light (100136319): TNF superfamily member 14 [K05477]
100136325: TAP binding protein (tapasin) [K08058]
tlr3 (100136342): toll-like receptor 3 precursor [K05401]
ifngamma1 (100136643): interferon, gamma precursor [K04687]
100136651: complement factor properdin [K15412]
tradd (100136668): tumor necrosis factor receptor type 1-associated DEATH domain protein [K03171]
casp9 (100136676): caspase-9 [K04399; EC 3.4.22.62]
il6 (100136689): interleukin-6 precursor [K05405]
mtor (100136723): serine/threonine-protein kinase mTOR isoform X1 [K07203; EC 2.7.11.1]
tp53 (100136737): cellular tumor antigen p53 [K04451]
stat1-1 (100136755): signal transducer/activator of transcription [K11220]
c3-3 (100136952): complement C3-like [K03990]
stat1-2 (100137016): signal transducer/activator of transcription [K11220]
eif2ak2 (100271898): interferon-induced, double-stranded RNA-activated protein kinase [K16195; EC 2.7.11.1]
socs3 (100272212): suppressor of cytokine signaling 3 [K04696]
ifn5 (100286821): type I interferon 5 precursor [K05414]
ifn3 (100301673): type I interferon 3 precursor [K05414]
ifngamma2 (100301675): interferon gamma 2 [K04687]
ifn2 (100301676): type I interferon 2 precursor [K05414]
eif2b1 (100305173): Translation initiation factor eIF-2B subunit alpha [K03239]
4ebp2 (100305244): Eukaryotic translation initiation factor 4E-binding protein 2 [K07205]
tnr5 (100305279): tumor necrosis factor receptor superfamily member 5 [K05152]
sfrs3 (100305297): Splicing factor, arginine/serine-rich 3 [K12892]
ifih1 (100499612): interferon-induced helicase C domain-containing protein 1 [K12647; EC 5.6.2.6]
mavs (100499614): mitochondrial antiviral signaling [K12648]
oncmyk-dbb (100500795): MHC class II beta chain precursor [K06752]
pfc (100653429): properdin P factor complement 2 precursor [K15412]
casp3b (100653443): caspase-3b [K02187; EC 3.4.22.56]
100653451: nectin-1 isoform X1 [K06081]
100750228: interferon regulatory factor 7 [K09447]
irf3 (100750229): interferon regulatory factor 3 [K05411]
tlr2 (100750259): toll-like receptor 2 [K10159]
casp8 (101268911): caspase 8, apoptosis-related cysteine peptidase [K04398; EC 3.4.22.61]
101268961: ERp57 precursor [K08056; EC 5.3.4.1]
110485144: interferon alpha [K05414]
110485148: interferon alpha [K05414]
110485516: MHC class II antigen [K06752]
110485597: TAK1-binding protein 1 [K04403]
si:ch73-22o12.1 (110485821): poliovirus receptor isoform X1 [K06531]
110485858: interferon gamma receptor 1-like [K05132]
110485929: THO complex subunit 4 [K12881]
110486000: RAC-gamma serine/threonine-protein kinase [K04456; EC 2.7.11.1]
traf5 (110486074): TNF receptor-associated factor 5 isoform X1 [K09849]
110486080: serine/arginine-rich splicing factor 7 [K12896]
110486231: integrin beta-3 [K06493]
110486294: apoptosis regulator BAX isoform X1 [K02159]
110486365: non-receptor tyrosine-protein kinase TYK2 isoform X2 [K11219; EC 2.7.10.2]
srsf2b (110486583): serine/arginine-rich splicing factor 2/8 [K12891]
110486660: serine/threonine-protein phosphatase alpha-2 isoform [K06269; EC 3.1.3.16]
110486729: tumor necrosis factor ligand superfamily member 14 [K05477]
tlr18 (110487251): toll-like receptor 18 [K10159]
110487764: stimulator of interferon genes protein-like [K12654]
tap1 (110487866): antigen peptide transporter 1 [K05653; EC 7.4.2.14]
tnfa (110487867): tumor necrosis factor [K03156]
110487881: serine/arginine-rich splicing factor 4/5/6 [K12893]
110488283: protein disulfide-isomerase A3 [K08056; EC 5.3.4.1]
110488326: MHC class I antigen [K06751]
110488340: MHC class I antigen [K06751]
110488345: antigen peptide transporter 2 [K05654; EC 7.4.2.14]
110488352: MHC class I antigen [K06751]
110488353: MHC class I antigen [K06751]
110488354: MHC class I antigen [K06751]
110488355: death-associated protein 6 [K02308]
110488365: poliovirus receptor isoform X2 [K06531]
pou2f2a (110488367): POU domain, class 2, transcription factor 2-like isoform X1 [K09364]
110488722: nuclear factor NF-kappa-B p105 subunit [K02580]
110489008: complement C3-like [K03990]
110489018: complement C3-like [K03990]
110489027: complement C3-like [K03990]
zgc:153681 (110489078): nuclear RNA export factor 1 isoform X1 [K14284]
110489275: cyclic GMP-AMP synthase [K17834; EC 2.7.7.86]
110489482: interleukin 12B [K05425]
110489699: interferon regulatory factor 9 [K04693]
bcl2a (110489720): apoptosis regulator Bcl-2 [K02161]
rheb (110489739): Ras homolog enriched in brain [K07208]
110490337: host cell factor 2 isoform X1 [K27390]
110490504: MHC class II antigen [K06752]
110490516: MHC class II antigen [K06752]
110490568: apoptotic protease-activating factor [K02084]
110491527: inhibitor of nuclear factor kappa-B kinase subunit alpha [K04467; EC 2.7.11.10]
110491676: integrin beta-3 isoform X2 [K06493]
ppp1cab (110491770): protein phosphatase 1, catalytic subunit, alpha isozyme b [K06269; EC 3.1.3.16]
110491813: inhibitor of nuclear factor kappa-B kinase subunit alpha isoform X1 [K04467; EC 2.7.11.10]
110491865: tyrosine-protein phosphatase non-receptor type 11 isoform X1 [K07293; EC 3.1.3.48]
110491889: beta-2-microglobulin [K08055]
110491891: beta-2-microglobulin [K08055]
110491892: beta-2-microglobulin [K08055]
110491893: beta-2-microglobulin [K08055]
110491894: beta-2-microglobulin [K08055]
pdia3 (110492035): protein disulfide-isomerase A3 [K08056; EC 5.3.4.1]
src (110492053): proto-oncogene tyrosine-protein kinase Src isoform X1 [K05704; EC 2.7.10.2]
itga5 (110492096): integrin alpha-5 [K06484]
110492341: serine/arginine-rich splicing factor 4/5/6 [K12893]
110492635: bcl-2-like protein 1 [K04570]
110492651: SRSF protein kinase 1 isoform X1 [K15409; EC 2.7.11.1]
110492703: host cell factor 1 isoform X1 [K14966]
irak1 (110492704): interleukin-1 receptor-associated kinase 1 isoform X1 [K04730; EC 2.7.11.1]
ikbkg (110492712): NF-kappa-B essential modulator isoform X1 [K07210]
ikbke (110493262): inhibitor of nuclear factor kappa-B kinase subunit epsilon [K07211; EC 2.7.11.10]
110493506: phosphatidylinositol 3-kinase regulatory subunit gamma isoform X1 [K02649]
ifngr1 (110493590): interferon gamma receptor 1 isoform X1 [K05132]
irak4 (110493646): interleukin-1 receptor-associated kinase 4 [K04733; EC 2.7.11.1]
110493654: THO complex subunit 4 [K12881]
110493716: RAC-gamma serine/threonine-protein kinase [K04456; EC 2.7.11.1]
110493771: TNF receptor-associated factor 5 isoform X1 [K09849]
srsf7b (110493794): serine/arginine-rich splicing factor 7 [K12896]
110493886: proto-oncogene tyrosine-protein kinase Src isoform X1 [K05704; EC 2.7.10.2]
110493946: integrin alpha-5 [K06484]
110494100: serine/arginine-rich splicing factor 3 [K12892]
110494318: Ras homolog enriched in brain [K07208]
stat2 (110494323): signal transducer and activator of transcription 2 isoform X1 [K11221]
srsf3b (110494353): serine/arginine-rich splicing factor 3 [K12892]
110494409: MHC class II antigen [K06752]
110494565: bcl-2-like protein 1 [K04570]
110494567: host cell factor 1 isoform X1 [K14966]
110494755: SRSF protein kinase 1 isoform X1 [K15409; EC 2.7.11.1]
tab1 (110494935): TAK1-binding protein 1 [K04403]
tsc2 (110495049): tuberin isoform X1 [K07207]
110495512: POU domain, class 2, transcription factor 1 isoform X1 [K09364]
110496144: cyclic GMP-AMP synthase-like [K17834; EC 2.7.7.86]
110496210: POU domain, class 2, transcription factor 2-like isoform X2 [K09364]
pvrl2l (110496212): poliovirus receptor isoform X1 [K06531]
110496222: death-associated protein 6 [K02308]
110496224: MHC class I antigen [K06751]
110496230: antigen peptide transporter 2 [K05654; EC 7.4.2.14]
110496241: MHC class I antigen [K06751]
110496294: protein disulfide-isomerase A3 [K08056; EC 5.3.4.1]
110496560: cytochrome c [K08738]
110496708: serine/arginine-rich splicing factor 4/5/6 [K12893]
110496727: tumor necrosis factor superfamily, member 2 [K03156]
110496949: interleukin 6 [K05405]
110497044: interferon regulatory factor 7 [K09447]
110497496: caspase-3 [K02187; EC 3.4.22.56]
110497638: translation initiation factor 2 subunit 1 [K03237]
traf3 (110497707): TNF receptor-associated factor 3 [K03174]
110497729: NF-kappa-B inhibitor alpha [K04734]
eif2ak4 (110497958): eIF-2-alpha kinase GCN2 [K16196; EC 2.7.11.1]
110497971: RAC-alpha serine/threonine-protein kinase [K04456; EC 2.7.11.1]
110498078: mitogen-activated protein kinase kinase kinase 7 [K04427; EC 2.7.11.25]
bida (110498185): BH3 interacting domain death agonist [K04726]
110499151: inhibitor of nuclear factor kappa-B kinase subunit alpha [K04467; EC 2.7.11.10]
110499283: interferon gamma receptor 1-like [K05132]
akt3a (110499295): RAC-gamma serine/threonine-protein kinase [K04456; EC 2.7.11.1]
110499415: LOW QUALITY PROTEIN: suppressor of cytokine signaling 3 [K04696]
110499427: serine/arginine-rich splicing factor 2/8 [K12891]
110499902: apoptotic protease-activating factor [K02084]
110500149: host cell factor 2 isoform X1 [K27390]
110500680: cellular tumor antigen p53 isoform X1 [K04451]
110500690: serine/threonine-protein phosphatase PP1-beta catalytic subunit isoform X1 [K06269; EC 3.1.3.16]
110500691: transcription factor p65 [K04735]
pou2f1b (110501335): POU domain, class 2, transcription factor 1 isoform X1 [K09364]
ifngr2b (110501419): uncharacterized protein ifngr2b [K05133]
110501424: interferon receptor 2 [K05131]
stat1b (110501544): signal transducer and activator of transcription 1b isoform X1 [K11220]
110501897: MHC class I antigen [K06751]
110501918: cytochrome c [K08738]
110502170: caspase-8 isoform X1 [K04398; EC 3.4.22.61]
110502447: cyclic GMP-AMP synthase [K17834; EC 2.7.7.86]
fas (110502471): tumor necrosis factor receptor superfamily member 6 isoform X1 [K04390]
110502743: suppressor of cytokine signaling 3 [K04696]
srsf2a (110502751): serine and arginine rich splicing factor 2a [K12891]
eif2ak1 (110502921): eukaryotic translation initiation factor 2-alpha kinase 1 isoform X1 [K16194; EC 2.7.11.1]
110503149: phosphatidylinositol 4,5-bisphosphate 3-kinase catalytic subunit beta isoform [K00922; EC 2.7.1.153]
110503157: MHC class I antigen [K06751]
110503159: RAC-beta serine/threonine-protein kinase [K04456; EC 2.7.11.1]
110503453: interleukin 12A [K05406]
110503706: serine/arginine-rich splicing factor 7 [K12896]
110503923: serine/arginine-rich splicing factor 1 [K12890]
110504199: LOW QUALITY PROTEIN: eIF-2-alpha kinase GCN2-like [K16196; EC 2.7.11.1]
eif2ak3 (110504273): eukaryotic translation initiation factor 2-alpha kinase 3 [K08860; EC 2.7.11.1]
110504616: interleukin 12B [K05425]
110504688: stimulator of interferon genes protein [K12654]
110504918: nuclear factor NF-kappa-B p105 subunit [K02580]
110505368: mitogen-activated protein kinase kinase kinase 7 [K04427; EC 2.7.11.25]
110505486: RAC-alpha serine/threonine-protein kinase [K04456; EC 2.7.11.1]
nfkbiab (110505735): NF-kappa-B inhibitor alpha [K04734]
110505762: TNF receptor-associated factor 3 [K03174]
eif2s1a (110505817): eukaryotic translation initiation factor 2 subunit 1a [K03237]
110505971: serine/arginine-rich splicing factor 4/5/6 [K12893]
srsf5a (110505977): serine/arginine-rich splicing factor 5 [K12893]
traf6 (110506216): TNF receptor-associated factor 6-like [K03175; EC 2.3.2.27]
110506335: FAS-associated death domain protein [K02373]
110506337: apoptosis regulator BAX [K02159]
110506559: tumor necrosis factor receptor type 1-associated DEATH domain protein [K03171]
110506983: TNF receptor-associated factor 6 [K03175; EC 2.3.2.27]
110507192: phosphatidylinositol 4,5-bisphosphate 3-kinase catalytic subunit beta isoform [K00922; EC 2.7.1.153]
110507254: nectin-1-like [K06081]
110507263: interleukin 12A [K05406]
110507583: serine/arginine-rich splicing factor 7 [K12896]
110507763: serine/arginine-rich splicing factor 1 [K12890]
akt2 (110507997): RAC-beta serine/threonine-protein kinase-like isoform X1 [K04456; EC 2.7.11.1]
110508222: phosphatidylinositol 4,5-bisphosphate 3-kinase catalytic subunit alpha isoform [K00922; EC 2.7.1.153]
110508466: caspase-8 [K04398; EC 3.4.22.61]
110508523: phosphatidylinositol 3-kinase regulatory subunit gamma [K02649]
110508652: apoptosis regulator Bcl-2 [K02161]
eif2b3 (110508735): translation initiation factor eIF-2B subunit gamma [K03241]
110508839: calreticulin [K08057]
110508876: interleukin 12A [K05406]
110508877: MHC class I antigen [K06751]
110508907: phosphatidylinositol 3-kinase regulatory subunit gamma isoform X1 [K02649]
110509035: tyrosine-protein kinase JAK1 isoform X1 [K11217; EC 2.7.10.2]
110509528: tumor necrosis factor receptor superfamily member 1A [K03158]
110509537: tumor necrosis factor receptor superfamily member 1A isoform X1 [K03158]
110509557: interleukin 1 beta [K04519]
110509592: tapasin-related protein [K28445]
110509690: TNF receptor-associated factor 2 [K03173; EC 2.3.2.27]
110509692: phosphatidylinositol 3-kinase regulatory subunit alpha isoform X1 [K02649]
110509856: tuberous sclerosis 1 [K07206]
110509964: Bcl-2-antagonist of cell death [K02158]
110509974: nuclear RNA export factor [K14284]
110510210: RAC-beta serine/threonine-protein kinase-like [K04456; EC 2.7.11.1]
srsf1b (110510303): serine/arginine-rich splicing factor 1 [K12890]
tsc2 (110510382): tuberous sclerosis 2 [K07207]
110510821: interferon alpha [K05414]
110511235: interferon alpha [K05414]
tbk1 (110512608): serine/threonine-protein kinase TBK1 [K05410; EC 2.7.11.10]
110512638: poliovirus receptor isoform X1 [K06531]
pdia7 (110513534): protein disulfide isomerase family A, member 7 [K08056; EC 5.3.4.1]
110513828: POU domain, class 2, transcription factor 1 isoform X1 [K09364]
rigi (110514337): probable ATP-dependent RNA helicase DDX58 [K12646; EC 5.6.2.6]
birc2 (110514649): baculoviral IAP repeat-containing protein 2 isoform X1 [K16060]
110514733: toll-like receptor 2 type-2 [K10159]
nectin1a (110514932): nectin-1-like isoform X2 [K06081]
110515374: MHC class II antigen [K06752]
110516895: MHC class II antigen [K06752]
110517168: interferon alpha [K05414]
110517235: Ras homolog enriched in brain [K07208]
110517348: complement C3-like [K03990]
110517705: interferon alpha [K05414]
110517824: interferon alpha [K05414]
110520020: signal transducer and activator of transcription 1 [K11220]
110520139: cytochrome c [K08738]
110520142: caspase-8 isoform X1 [K04398; EC 3.4.22.61]
110520558: POU domain, class 2, transcription factor 1 isoform X1 [K09364]
110520638: interferon receptor 2 [K05131]
ticam1 (110521348): TIR domain-containing adapter molecule 1 [K05842]
calr (110521567): calreticulin [K08057]
110521615: tumor necrosis factor ligand superfamily member 6-like isoform X1 [K04389]
110521800: tyrosine-protein kinase JAK1 [K11217; EC 2.7.10.2]
pik3r3b (110521824): phosphatidylinositol 3-kinase regulatory subunit gamma isoform X1 [K02649]
110521871: apoptosis regulator BAX isoform X2 [K02159]
110522049: NF-kappa-B inhibitor alpha [K04734]
110522122: mitogen-activated protein kinase kinase kinase 7 isoform X4 [K04427; EC 2.7.11.25]
110522153: TAK1-binding protein 2 [K04404]
110522300: RAC-alpha serine/threonine-protein kinase isoform X1 [K04456; EC 2.7.11.1]
110522515: serine/threonine-protein phosphatase PP1-beta catalytic subunit [K06269; EC 3.1.3.16]
110522591: serine/arginine-rich splicing factor 4/5/6 [K12893]
110522643: translation initiation factor eIF-2B subunit beta [K03754]
eif2b4 (110522648): translation initiation factor eIF-2B subunit delta isoform X1 [K03680]
il1b (110522811): interleukin-1 beta [K04519]
tsc1b (110522917): TSC complex subunit 1b [K07206]
syk (110523154): tyrosine-protein kinase SYK isoform X1 [K05855; EC 2.7.10.2]
110523473: TNF receptor-associated factor 2 [K03173; EC 2.3.2.27]
pik3r1 (110523476): phosphatidylinositol 3-kinase regulatory subunit alpha isoform X1 [K02649]
traf2b (110523569): TNF receptor-associated factor 2 [K03173; EC 2.3.2.27]
srsf9 (110523758): serine/arginine-rich splicing factor 9 [K21123]
110523836: tyrosine-protein phosphatase non-receptor type 11 [K07293; EC 3.1.3.48]
jak2a (110523953): tyrosine-protein kinase JAK2 isoform X1 [K04447; EC 2.7.10.2]
110524144: phosphatidylinositol 3-kinase regulatory subunit gamma [K02649]
110524201: calreticulin [K08057]
pik3ca (110524465): phosphatidylinositol 4,5-bisphosphate 3-kinase catalytic subunit alpha isoform isoform X1 [K00922; EC 2.7.1.153]
faslg (110524498): tumor necrosis factor ligand superfamily member 6 [K04389]
jak1 (110524729): tyrosine-protein kinase JAK1 [K11217; EC 2.7.10.2]
110524761: phosphatidylinositol 3-kinase regulatory subunit gamma isoform X1 [K02649]
110525015: tumor necrosis factor ligand superfamily member 15 [K04389]
card9 (110525340): caspase recruitment domain-containing protein 9 isoform X1 [K12794]
jak2b (110525449): tyrosine-protein kinase JAK2 [K04447; EC 2.7.10.2]
110525529: serine/threonine-protein phosphatase PP1-gamma catalytic subunit A [K06269; EC 3.1.3.16]
110525744: serine/arginine-rich splicing factor 9 [K21123]
110525880: caspase-3 isoform X2 [K02187; EC 3.4.22.56]
traf2a (110525908): TNF receptor-associated factor 2 isoform X1 [K03173; EC 2.3.2.27]
tsc1a (110526086): TSC complex subunit 1a isoform X1 [K07206]
110526129: phosphatidylinositol 3-kinase regulatory subunit alpha [K02649]
fadd (110526221): protein FADD [K02373]
110526223: apoptosis regulator BAX [K02159]
110527112: LOW QUALITY PROTEIN: inhibitor of nuclear factor kappa-B kinase subunit epsilon-like [K05410; EC 2.7.11.10]
110527523: signal transducer and activator of transcription 1 [K11220]
110527592: interferon receptor 1 [K05130]
110527716: SRSF protein kinase 1 isoform X1 [K15409; EC 2.7.11.1]
110527899: host cell factor 1 isoform X1 [K14966]
110527901: bcl-2-like protein 1 [K04570]
110528119: Ras homolog enriched in brain [K07208]
110528326: serine/arginine-rich splicing factor 3 [K12892]
110528502: integrin alpha-5 [K06484]
cgasa (110528533): cyclic GMP-AMP synthase [K17834; EC 2.7.7.86]
110528955: serine/arginine-rich splicing factor 4/5/6 [K12893]
110529004: tumor necrosis factor receptor superfamily member 6 isoform X1 [K04390]
110529042: proto-oncogene tyrosine-protein kinase Src isoform X1 [K05704; EC 2.7.10.2]
110529266: translation initiation factor eIF-2B subunit delta [K03680]
110529271: translation initiation factor eIF-2B subunit beta [K03754]
110529302: serine/arginine-rich splicing factor 4/5/6 [K12893]
110529509: mitogen-activated protein kinase kinase kinase 7 isoform X2 [K04427; EC 2.7.11.25]
110529530: TAK1-binding protein 2 [K04404]
110529687: RAC-alpha serine/threonine-protein kinase isoform X1 [K04456; EC 2.7.11.1]
110529802: serine/threonine-protein phosphatase PP1-beta catalytic subunit [K06269; EC 3.1.3.16]
110530021: tyrosine-protein kinase JAK1 [K11217; EC 2.7.10.2]
110530052: phosphatidylinositol 4,5-bisphosphate 3-kinase catalytic subunit alpha isoform [K00922; EC 2.7.1.153]
110530129: phosphatidylinositol 3-kinase regulatory subunit gamma isoform X1 [K02649]
110530192: calreticulin [K08057]
110530404: apoptosis regulator Bcl-2 [K02161]
110530540: phosphatidylinositol 3-kinase regulatory subunit gamma [K02649]
110530587: complement C3-like [K03990]
110530629: caspase-8 [K04398; EC 3.4.22.61]
calr3b (110530795): calreticulin 3b [K08057]
eif2b5 (110530828): translation initiation factor eIF-2B subunit epsilon [K03240]
110531824: cellular tumor antigen p53 [K04451]
110531833: serine/threonine-protein phosphatase PP1-beta catalytic subunit isoform X1 [K06269; EC 3.1.3.16]
110531834: transcription factor p65 [K04735]
110532062: serine/arginine-rich splicing factor 4/5/6 [K12893]
110532179: tyrosine-protein phosphatase non-receptor type 11 isoform X1 [K07293; EC 3.1.3.48]
110532256: bcl-2-like protein 1 [K04570]
pik3cd (110532334): phosphatidylinositol 4,5-bisphosphate 3-kinase catalytic subunit delta isoform isoform X1 [K00922; EC 2.7.1.153]
110532566: integrin alpha-5 [K06484]
110532620: proto-oncogene tyrosine-protein kinase Src isoform X1 [K05704; EC 2.7.10.2]
110532760: tumor necrosis factor receptor superfamily member 14 isoform X2 [K05152]
110532762: tumor necrosis factor receptor superfamily member 14 isoform X1 [K05152]
110532763: tumor necrosis factor receptor superfamily member 14 [K05152]
110532768: tumor necrosis factor receptor superfamily member 14 isoform X1 [K05152]
110532769: tumor necrosis factor receptor superfamily member 14 isoform X1 [K05152]
110532774: tumor necrosis factor receptor superfamily member 14 [K05152]
110532780: SRSF protein kinase 3 isoform X1 [K15409; EC 2.7.11.1]
hcfc1b (110532840): host cell factor 1b isoform X1 [K14966]
110532862: inhibitor of nuclear factor kappa-B kinase subunit gamma [K07210]
badb (110532989): BCL2 associated agonist of cell death b [K02158]
110533029: caspase-9 [K04399; EC 3.4.22.62]
110533227: serine/arginine-rich splicing factor 1 [K12890]
110533228: baculoviral IAP repeat-containing protein 2 isoform X1 [K16060]
110533322: interleukin 12B [K05425]
pou2f3 (110533452): POU domain, class 2, transcription factor 3 [K09364]
110533497: serine/arginine-rich splicing factor 7 [K12896]
110533975: Bcl-2-antagonist of cell death [K02158]
110533985: nuclear RNA export factor [K14284]
110534202: RAC-beta serine/threonine-protein kinase [K04456; EC 2.7.11.1]
casp3a (110534285): caspase-3a [K02187; EC 3.4.22.56]
pou2f2a (110534406): POU domain, class 2, transcription factor 2 isoform X1 [K09364]
110535269: Ras homolog enriched in brain [K07208]
110535287: apoptosis regulator Bcl-2 [K02161]
irf9 (110535315): interferon regulatory factor 9 isoform X1 [K04693]
110535585: MHC class II antigen [K06752]
110535743: caspase recruitment domain-containing protein 9 [K12794]
110535906: serine/threonine-protein phosphatase PP1-gamma catalytic subunit A [K06269; EC 3.1.3.16]
110536086: eukaryotic translation initiation factor 4E binding protein 1 [K07205]
ikbkb (110536185): inhibitor of nuclear factor kappa-B kinase subunit beta [K07209; EC 2.7.11.10]
110536401: interleukin 1 beta [K04519]
ptpn11a (110536802): tyrosine-protein phosphatase non-receptor type 11 isoform X1 [K07293; EC 3.1.3.48]
110536972: tyrosine-protein kinase JAK2 isoform X1 [K04447; EC 2.7.10.2]
110537088: translation initiation factor eIF-2B subunit alpha [K03239]
110537166: serine/arginine-rich splicing factor 9 [K21123]
110537505: POU domain, class 2, transcription factor 2-like isoform X1 [K09364]
110537650: serine/arginine-rich splicing factor 7 [K12896]
110537685: MHC class II antigen [K06752]
110537686: MHC class II antigen [K06752]
110537693: POU domain, class 2, transcription factor 3 isoform X1 [K09364]
il12bb (110537792): interleukin-12 subunit beta [K05425]
110537938: apoptosis regulator BAX [K02159]
110538043: interferon alpha [K05414]
110538045: interferon alpha [K05414]
110538046: interferon alpha [K05414]
110538047: interferon alpha [K05414]
110538048: interferon alpha [K05414]
110538049: interferon alpha [K05414]
ifnphi1 (110538051): interferon a3 [K05414]
110538053: interferon alpha [K05414]
110538058: interferon alpha [K05414]
110538059: interferon alpha [K05414]
110538161: integrin beta-3 [K06493]
110538228: apoptosis regulator BAX isoform X1 [K02159]
110538425: non-receptor tyrosine-protein kinase TYK2 [K11219; EC 2.7.10.2]
110538528: THO complex subunit 4 [K12881]
110538542: serine/arginine-rich splicing factor 2/8 [K12891]
ppp1caa (110538620): protein phosphatase 1, catalytic subunit, alpha isozyme a [K06269; EC 3.1.3.16]
110538937: interferon alpha [K05414]
110538938: interferon alpha [K05414]
110538940: interferon alpha [K05414]
110538941: interferon alpha [K05414]
110538942: interferon alpha [K05414]
110539157: interferon alpha [K05414]
110539158: interferon alpha [K05414]
110539160: interferon alpha [K05414]
110539161: interferon alpha [K05414]
118936262: interferon alpha [K05414]
tbk1 (118936349): serine/threonine-protein kinase TBK1-like isoform X1 [K05410; EC 2.7.11.10]
118936363: interferon alpha [K05414]
118936387: eukaryotic translation initiation factor 2-alpha kinase 1-like [K16194; EC 2.7.11.1]
118936417: interferon alpha [K05414]
118936465: nectin-3-like [K06081]
118936567: MHC class I antigen [K06751]
118937708: interferon alpha [K05414]
118937709: interferon alpha [K05414]
118937711: interferon alpha [K05414]
118937713: interferon alpha [K05414]
118937780: suppressor of cytokine signaling 3-like [K04696]
118937891: interferon alpha [K05414]
118937892: interferon alpha [K05414]
118937893: interferon alpha [K05414]
118938066: interferon alpha [K05414]
118938067: interferon alpha [K05414]
tnfsf14b (118938165): tumor necrosis factor ligand superfamily member 14-like [K05477]
118938265: interferon alpha [K05414]
118938266: interferon alpha [K05414]
118938267: interferon alpha [K05414]
118938268: interferon alpha [K05414]
118938269: interferon alpha [K05414]
118938270: interferon alpha [K05414]
118938271: interferon alpha [K05414]
118938272: interferon alpha [K05414]
118938273: interferon alpha [K05414]
118938274: interferon alpha [K05414]
118938933: interferon gamma [K04687]
118939581: complement C3-like [K03990]
118940033: MHC class II antigen [K06752]
118940077: tumor necrosis factor ligand superfamily member 14-like [K05477]
118942837: beta-2-microglobulin [K08055]
zgc:158659 (118942980): phosphatidylinositol 4,5-bisphosphate 3-kinase catalytic subunit alpha isoform [K00922; EC 2.7.1.153]
118943990: nectin-1-like isoform X1 [K06081]
118944713: nectin-1-like [K06081]
118944870: Ras homolog enriched in brain [K07208]
118946544: MHC class I antigen [K06751]
118951907: interferon alpha [K05414]
118951912: interferon alpha [K05414]
118951913: interferon alpha [K05414]
118951914: interferon alpha [K05414]
118951915: interferon alpha [K05414]
118951916: interferon alpha [K05414]
118951917: interferon alpha [K05414]
118951919: tuberous sclerosis 2 [K07207]
118959021: tuberous sclerosis 2 [K07207]

## Compounds on the reference map, across all species
Phosphatidylinositol-3,4,5-trisphosphate; Cyclic GMP-AMP; 2-5A

## Diseases
Herpes simplex virus infection (H00365)

## Related pathways
Spliceosome; Proteasome; p53 signaling pathway; Apoptosis; Toll-like receptor signaling pathway; RIG-I-like receptor signaling pathway
